One subsystem of AGORA2 Clostridium hiranonis TO 931 DSM 13275, a genome-scale metabolic model of Clostridium hiranonis TO 931 DSM 13275, version 2.01: 10 reactions and 15 genes.

reaction | equation | compartment | EC | gene rule | PMID
4-hydroxy-tetrahydrodipicolinate synthase | L-Aspartate 4-semialdehyde + Pyruvate ⇌ 4-hydroxy-tetrahydrodipicolinate + H2O + H+ | cytosol | - | 500633.7.1404.peg or 500633.7.338.peg | -
4-hydroxy-tetrahydrodipicolinate reductase | 4-hydroxy-tetrahydrodipicolinate + H+ + NADH ⇌ H2O + NAD+ + 2,3,4,5-Tetrahydrodipicolinate | cytosol | - | 500633.7.1401.peg or 500633.7.1403.peg | -
L,L-diaminopimelate aminotransferase (irreversible) | L-glutamate + H2O + H+ + 2,3,4,5-Tetrahydrodipicolinate → LL-2,6-Diaminoheptanedioate + 2-Oxoglutarate | cytosol | - | 500633.7.1402.peg | -
diaminopimelate epimerase | LL-2,6-Diaminoheptanedioate ⇌ meso-2,6-Diaminoheptanedioate | cytosol | 5.1.1.7 | 500633.7.274.peg | -
Acetyl-L,L-diaminopimelate aminotransferase | 2-Oxoglutarate + N6-Acetyl-LL-2,6-diaminoheptanedioate ⇌ N Acetyl L 2 amino 6 oxopimelate + L-glutamate | cytosol | 2.6.1.- | 500633.7.1407.peg or 500633.7.1408.peg | -
homocitrate synthase | Acetyl-CoA + 2-Oxoglutarate + H2O → CoA + H+ + Homocitrate | cytosol | 2.3.3.14 | 500633.7.peg.1716 | -
N-acetyl-L,L-diaminopimelate deacetylase irreversible | H2O + N6-Acetyl-LL-2,6-diaminoheptanedioate → LL-2,6-Diaminoheptanedioate + Acetate | cytosol | - | 500633.7.843_17.peg | -
dihydrodipicolinate synthase | L-Aspartate 4-semialdehyde + Pyruvate → 2,3-Dihydrodipicolinate + 2 H2O + H+ | cytosol | 4.3.3.7 | 500633.7.peg.1404 or 500633.7.peg.338 | -
dihydrodipicolinate reductase (NADPH) | 2,3-Dihydrodipicolinate + H+ + NADPH → NADP+ + 2,3,4,5-Tetrahydrodipicolinate | cytosol | 1.3.1.26 | 500633.7.peg.1401 or 500633.7.peg.1403 | -
lysine decarboxylase | H+ + L-lysine → 1,5-Diaminopentane + CO2 | cytosol | 4.1.1.18 | 500633.7.peg.2092 | -

Genes: 500633.7.1402.peg, 500633.7.1401.peg, 500633.7.1403.peg, 500633.7.1404.peg, 500633.7.338.peg, 500633.7.1407.peg, 500633.7.1408.peg, 500633.7.843_17.peg, 500633.7.274.peg, 500633.7.peg.1401, 500633.7.peg.1403, 500633.7.peg.1404, 500633.7.peg.338, 500633.7.peg.1716, 500633.7.peg.2092

Subsystem: Lysine metabolism